One subsystem of EMBL GEMs Thiomicrospira cyclica ALM1, a genome-scale metabolic model of Thiomicrospira cyclica ALM1: 6 reactions and 3 genes.
The model file names no subsystems; reactions are grouped by the subsystem or pathway that their identifiers have in BiGG, VMH, KEGG or MetaCyc, so a group may be only a fragment of its pathway.

- L-Lysine + O2 -> CO2 + H+ + H2O + 5-Aminopentanamide in the cytosol. Lysine oxygenase (EC 1.13.12.2), no gene assigned.
- H2O + 5-Aminopentanamide -> 5-Aminopentanoate + Ammonia in the cytosol. APENTAMAH (EC 3.5.1.30), no gene assigned.
- 2-Oxoglutarate + 5-Aminopentanoate <-> L-Glutamate + 5-Oxopentanoate in the cytosol. 5-aminopentanoate:2-oxoglutarate aminotransferase (EC 2.6.1.48), no gene assigned.
- H2O + NAD+ + 5-Oxopentanoate -> 2 H+ + NADH + Glutarate in the cytosol. Glutarate-semialdehyde:NAD+ oxidoreductase (EC 1.2.1.20), encoded by WP_006460156.1 or WP_013834856.1.
- ATP + CoA + Glutarate -> ADP + Phosphate + Glutaryl-CoA in the cytosol. Glutaryl-CoA synthetase (EC 6.2.1.6), encoded by WP_013835670.1.
- FAD + H+ + Glutaryl-CoA -> Crotonoyl-CoA + CO2 + FADH2 in the cytosol. Glutaryl-CoA dehydrogenase (citosol) (EC 1.3.99.7), no gene assigned.

Genes: WP_013835670.1, WP_006460156.1, WP_013834856.1

Subsystem: Lysine metabolism